Mild drought

Organism: Oryza longistaminata
Source: Plant Reactome R-OLO-9928970

Inferred computationally, by protein orthology, from the curated rice pathway; names of forms and residue numbers follow that pathway's proteins.

Parent pathway: Flowering under drought stress
Contains the pathways:
- Drought escape (DE) via ABA-dependent pathway
- Drought escape (DE) via ABA-independent pathway

Genes (sub-pathways included) (8): KN538721.1_FG059, KN538819.1_FG007, KN538862.1_FG004, KN539121.1_FG011, KN539267.1_FG020, KN540737.1_FG003, KN540881.1_FG001, KN541104.1_FG001